Organism: Kribbella soli. Proteins placed by automatic annotation (unreviewed entries).

Sub-pathway: CO(2) and formate from oxalate
Step 1 of 2: formyl-CoA transferase (EC 2.8.3.16). Genes: frc (E0H45_30160, A0A4R0H8Q7)
  formyl-CoA + oxalate = oxalyl-CoA + formate [RHEA:16545]

Pathway: oxalate degradation (metabolic intermediate degradation) in Kribbella soli.
